Plant reproduction > flowering > autonomous floral-promotion pathway > flowering time factor (FCA/SSF)
Cucumis sativus, MapMan bin assignment (MapMan store resource 536)

Identifier: 28.1.2.1
Parent bin: Plant reproduction > flowering > autonomous floral-promotion pathway

Genes assigned to this bin (3):
- csav3_3g026590
- csav3_ung230160
- csav3_6g028500
